Gut microbiome atlas model msp_1328: Butanoate metabolism
Organism: unclassified RF39 Mollicutes (metagenomic species pangenome msp_1328)
4 reactions.
The model file names no subsystems; reactions are grouped by the subsystem or pathway that their identifiers have in BiGG, VMH, KEGG or MetaCyc, so a group may be only a fragment of its pathway.

reaction | equation | compartment | EC | gene rule | PMID
rxn01201: 4-Hydroxybutanoate:NAD+ oxidoreductase | NADH + H+ + 4-Oxobutanoate => NAD + 4-Hydroxybutanoate | cytosol | 1.1.1.61 | - | -
rxn03641: acetyl-CoA: 4-hydroxybutanoate CoA transferase | Acetyl-CoA + 4-Hydroxybutanoate <=> Acetate + 4-Hydroxybutyryl-CoA | cytosol | 2.8.3.- | - | -
rxn03642: 4-hydroxybutyryl-CoA dehydratase | 4-Hydroxybutyryl-CoA <=> H2O + 3-Butenoyl-CoA | cytosol | 4.2.1.120 | - | -
rxn02171: Vinylacetyl-CoA delta3-delta2-isomerase | 3-Butenoyl-CoA <=> Crotonyl-CoA | cytosol | 5.3.3.3 | - | -